Clusters of the STRING functional association network
Organism: Ornithorhynchus anatinus
Each line gives the genes, then the name.

CDH3, CDH1, CDH18, CDH12, CDH10, CDH9, CDH4, CDH15, F7CZ62_ORNAN, F6T6E2_ORNAN, F6WG83_ORNAN, CDH6, CDH5, CDH2, K7E7I3_ORNAN, CTNND1, JUP -> Cadherin, Y-type LIR-motif, and Alpha-catenin
CDH3, CDH18, CDH12, CDH9, CDH15, F6T6E2_ORNAN, F6WG83_ORNAN, CDH6, CDH2, K7E7I3_ORNAN -> Cadherin, Y-type LIR-motif, and Alpha-catenin
CDH18, CDH12, CDH9, CDH15, K7E7I3_ORNAN -> Cadherin, Y-type LIR-motif
CDH1, F7CZ62_ORNAN, CDH5, CTNND1, JUP -> Cell-cell adhesion mediated by cadherin, and gamma-catenin-TCF7L2 complex
F7G3W0_ORNAN, THOC2, THOC6, THOC5, THOC1, DDX39B, THOC7, F6UYH4_ORNAN, THOC3, K7EDN7_ORNAN -> THO complex
F7AHB1_ORNAN, PKP4, CDH13, ARVCF, K7EB74_ORNAN -> Lipoprotein particle mediated signaling, and Vinculin family
F7G3J4_ORNAN, CDH8-2, CDH8, F6YB88_ORNAN, F7E5M8_ORNAN, CDH19, F6RMV9_ORNAN, K7EBI9_ORNAN, K7ED09_ORNAN, K7EG44_ORNAN -> Calcium-dependent cell-cell adhesion via plasma membrane cell adhesion molecules
CDH8, F7E5M8_ORNAN, K7EBI9_ORNAN, K7ED09_ORNAN, K7EG44_ORNAN -> Cadherin domain, and Calcium-dependent cell-cell adhesion via plasma membrane cell adhesion molecules
THOC2, THOC6, THOC5, THOC1, THOC3 -> Translocation of molecules into host
F7D564_ORNAN, F7D549_ORNAN, F7FEK7_ORNAN, F6TSP6_ORNAN, DCHS1, F6PS72_ORNAN, F6R2B5_ORNAN, F6Q1E3_ORNAN, F7D7Y5_ORNAN, F6W3T8_ORNAN, F6V9I8_ORNAN, F6V9F6_ORNAN, F6V9E6_ORNAN, FAT1, F7CV75_ORNAN, F6XN79_ORNAN, PCDH9, PCDH11X, F7GDN8_ORNAN, F7G8H2_ORNAN, F6ZXK4_ORNAN, CELSR2, F6SJ51_ORNAN, PCDH1, ADGRG4, F6TX69_ORNAN, F7A6M6_ORNAN, F6T585_ORNAN, PCDH20, F7D016_ORNAN, F7ERA2_ORNAN, K7E6Z4_ORNAN, K7E7A7_ORNAN, K7E8D6_ORNAN, K7E9A9_ORNAN, PCDH8, K7EAX7_ORNAN, K7EBT4_ORNAN, FAT4, K7ED02_ORNAN, K7EEC9_ORNAN, K7EEX0_ORNAN, K7EF01_ORNAN, K7EGV8_ORNAN, K7EH36_ORNAN -> Cadherin repeats., and Neural plate anterior/posterior regionalization
F7D564_ORNAN, F7D549_ORNAN, F7FEK7_ORNAN, F6TSP6_ORNAN, DCHS1, F6PS72_ORNAN, F6R2B5_ORNAN, F6Q1E3_ORNAN, F7D7Y5_ORNAN, F6V9F6_ORNAN, FAT1, F7CV75_ORNAN, F6XN79_ORNAN, PCDH9, PCDH11X, F7G8H2_ORNAN, F6ZXK4_ORNAN, CELSR2, F6SJ51_ORNAN, PCDH1, ADGRG4, F6TX69_ORNAN, F7A6M6_ORNAN, F6T585_ORNAN, PCDH20, F7D016_ORNAN, F7ERA2_ORNAN, K7E6Z4_ORNAN, K7E7A7_ORNAN, K7E8D6_ORNAN, K7E9A9_ORNAN, PCDH8, K7EAX7_ORNAN, K7EBT4_ORNAN, FAT4, K7ED02_ORNAN, K7EEC9_ORNAN, K7EEX0_ORNAN, K7EF01_ORNAN, K7EH36_ORNAN -> Cadherin repeats., and Neural plate anterior/posterior regionalization
F7D549_ORNAN, F7FEK7_ORNAN, DCHS1, F6R2B5_ORNAN, FAT1, F6XN79_ORNAN, F7G8H2_ORNAN, CELSR2, ADGRG4, F6TX69_ORNAN, F6T585_ORNAN, F7D016_ORNAN, F7ERA2_ORNAN, K7E6Z4_ORNAN, K7E7A7_ORNAN, K7E8D6_ORNAN, K7E9A9_ORNAN, K7EAX7_ORNAN, K7EBT4_ORNAN, FAT4, K7ED02_ORNAN, K7EEC9_ORNAN, K7EEX0_ORNAN -> Neural plate anterior/posterior regionalization, and Cadherin repeats.
F7FEK7_ORNAN, DCHS1, F6R2B5_ORNAN, FAT1, F6XN79_ORNAN, CELSR2, ADGRG4, F6TX69_ORNAN, F6T585_ORNAN, F7D016_ORNAN, F7ERA2_ORNAN, K7E6Z4_ORNAN, K7E8D6_ORNAN, K7EAX7_ORNAN, K7EBT4_ORNAN, FAT4, K7ED02_ORNAN, K7EEC9_ORNAN -> Mixed, incl. Neural plate anterior/posterior regionalization, and Laminin G domain
F7FEK7_ORNAN, F6R2B5_ORNAN, CELSR2, ADGRG4, F6TX69_ORNAN, F7D016_ORNAN, F7ERA2_ORNAN, K7E6Z4_ORNAN, K7EAX7_ORNAN, K7EBT4_ORNAN, FAT4, K7ED02_ORNAN, K7EEC9_ORNAN -> Mixed, incl. Neural plate anterior/posterior regionalization, and Subapical complex
CELSR2, K7E6Z4_ORNAN, K7EAX7_ORNAN, K7EBT4_ORNAN, K7ED02_ORNAN, K7EEC9_ORNAN -> Neural plate anterior/posterior regionalization
F7FEK7_ORNAN, F6R2B5_ORNAN, F7D016_ORNAN, F7ERA2_ORNAN, FAT4 -> Mixed, incl. Subapical complex, and Domain present in hormone receptors
DCHS1, FAT1, F6XN79_ORNAN, F6T585_ORNAN, K7E8D6_ORNAN -> Cadherin domain, and Laminin G domain
F7D564_ORNAN, F6TSP6_ORNAN, F6PS72_ORNAN, F6Q1E3_ORNAN, F7D7Y5_ORNAN, F6V9F6_ORNAN, F7CV75_ORNAN, PCDH9, PCDH11X, F6ZXK4_ORNAN, F6SJ51_ORNAN, PCDH1, F7A6M6_ORNAN, PCDH20, PCDH8, K7EF01_ORNAN, K7EH36_ORNAN -> Mixed, incl. Cadherin cytoplasmic C-terminal, and Protocadherin
F6TSP6_ORNAN, F7D7Y5_ORNAN, F6V9F6_ORNAN, PCDH9, PCDH11X, F6ZXK4_ORNAN, F6SJ51_ORNAN, PCDH1, F7A6M6_ORNAN, PCDH20 -> Mixed, incl. Protocadherin, and Regulation of synaptic vesicle clustering
F7D7Y5_ORNAN, PCDH9, F6SJ51_ORNAN, PCDH1, F7A6M6_ORNAN -> Protocadherin, and Regulation of synaptic vesicle clustering
F6PS72_ORNAN, F7CV75_ORNAN, PCDH8, K7EF01_ORNAN, K7EH36_ORNAN -> Regulation of synaptic vesicle clustering, and Cadherin cytoplasmic C-terminal
FLRT1, OSTN, F6XXI5_ORNAN, PCDHB1, GCNT7, F6QXD0_ORNAN, TMEM211 -> Mixed, incl. Core-2/I-Branching enzyme, and Insulin-resistance promoting peptide in skeletal muscle
F6W8C0_ORNAN, CBLN1, F7D358_ORNAN, F7F602_ORNAN, F6SEY3_ORNAN, GJA8, LUZP1, MFAP3, F7FZW6_ORNAN, F7EA11_ORNAN, F6UJA0_ORNAN, F7EY10_ORNAN, NXPH2, F7ETB8_ORNAN, F6ZGY8_ORNAN, LOC100093072, F6VN61_ORNAN, TAFA2, S100Z, LOC100091359, F6VXF7_ORNAN, F6VX19_ORNAN, F6XFS3_ORNAN, F7EUY7_ORNAN, F7GE12_ORNAN, F6Z3T0_ORNAN, F6RJ10_ORNAN, K7E7A2_ORNAN, K7E849_ORNAN, K7E876_ORNAN, K7E8E8_ORNAN, BRINP3, COL20A1, K7EA99_ORNAN, K7EAL9_ORNAN, DENND2A, LOC103164921, K7ECD0_ORNAN, ZC3H7B, K7EEF8_ORNAN, K7EI65_ORNAN -> Mostly uncharacterized, incl. Regulation of viral entry into host cell, and TAFA family
F6W8C0_ORNAN, LUZP1, MFAP3, F6UJA0_ORNAN, NXPH2, F7ETB8_ORNAN, F6ZGY8_ORNAN, LOC100093072, TAFA2, S100Z, F6VX19_ORNAN, F6XFS3_ORNAN, F7EUY7_ORNAN, F6Z3T0_ORNAN, F6RJ10_ORNAN, K7E8E8_ORNAN, BRINP3, COL20A1, K7EAL9_ORNAN, DENND2A, LOC103164921, K7ECD0_ORNAN, K7EEF8_ORNAN, K7EI65_ORNAN -> Mixed, incl. Regulation of viral entry into host cell, and S100/Calcium binding protein 7/8-like, conserved site
F6W8C0_ORNAN, LUZP1, MFAP3, F6UJA0_ORNAN, NXPH2, F7ETB8_ORNAN, LOC100093072, TAFA2, S100Z, F6VX19_ORNAN, F6XFS3_ORNAN, F7EUY7_ORNAN, F6Z3T0_ORNAN, F6RJ10_ORNAN, BRINP3, LOC103164921, K7EI65_ORNAN -> Mixed, incl. Regulation of viral entry into host cell, and S100/Calcium binding protein 7/8-like, conserved site
F6W8C0_ORNAN, LUZP1, F6UJA0_ORNAN, NXPH2, LOC100093072, TAFA2, S100Z, F6VX19_ORNAN, F6XFS3_ORNAN, F6Z3T0_ORNAN, BRINP3, K7EI65_ORNAN -> Mixed, incl. S100/Calcium binding protein 7/8-like, conserved site, and Chemokine-like protein TAFA
F6W8C0_ORNAN, LUZP1, NXPH2, TAFA2, F6Z3T0_ORNAN, K7EI65_ORNAN -> Mixed, incl. Chemokine-like protein TAFA, and Negative regulation of monocyte activation
F6ZGY8_ORNAN, K7E8E8_ORNAN, K7EAL9_ORNAN, K7ECD0_ORNAN, K7EEF8_ORNAN -> Mixed, incl. Neuroblast migration, and RHOT2 GTPase cycle
CBLN1, F7D358_ORNAN, F6SEY3_ORNAN, GJA8, F7FZW6_ORNAN, LOC100091359, F6VXF7_ORNAN, F7GE12_ORNAN, K7E7A2_ORNAN, K7E849_ORNAN, K7E876_ORNAN, K7EA99_ORNAN, ZC3H7B -> Mixed, incl. Beta/gamma crystallins, and SPRY-associated domain
F7D358_ORNAN, F6SEY3_ORNAN, F7FZW6_ORNAN, LOC100091359, F6VXF7_ORNAN, F7GE12_ORNAN, K7E7A2_ORNAN, K7EA99_ORNAN -> Mixed, incl. Beta/gamma crystallins, and SPRY-associated domain
CBLN1, GJA8, K7E849_ORNAN, K7E876_ORNAN, ZC3H7B -> Mixed, incl. C1q domain, and Gap junction-mediated intercellular transport
GJE1, MARVELD2, OCLN, GJC1, GJA9, GJA4, GJA1, CLDN5, F6PGG9_ORNAN, CLDN16, TJP3, CLDN2, GJA5, GJB2, GJB6, CLDN14, GJB5, GJB4, GJB3, GMNN, CLDN4, GJB1, F6YH15_ORNAN, F6YGY3_ORNAN, CLDN3, TJP2, CLDN1, TJP1-2, F6QY01_ORNAN, F6SG57_ORNAN, TJP1, K7E6Q5_ORNAN, K7E7F1_ORNAN, K7EAC2_ORNAN, K7ECF6_ORNAN, K7EE41_ORNAN -> Gap junction channel protein cysteine-rich domain, and Tight junction
GJE1, MARVELD2, OCLN, GJC1, GJA9, GJA4, GJA1, CLDN5, F6PGG9_ORNAN, CLDN16, TJP3, CLDN2, GJA5, GJB2, GJB6, CLDN14, GJB5, GJB4, GJB3, GMNN, CLDN4, GJB1, CLDN3, TJP2, CLDN1, TJP1-2, F6SG57_ORNAN, TJP1, K7E6Q5_ORNAN, K7E7F1_ORNAN, K7EE41_ORNAN -> Connexin, and Tight junction
MARVELD2, OCLN, GJA1, CLDN5, F6PGG9_ORNAN, CLDN16, TJP3, CLDN2, CLDN14, CLDN4, CLDN3, CLDN1, TJP1-2, F6SG57_ORNAN, TJP1, K7E6Q5_ORNAN, K7EE41_ORNAN -> Tight junction, and Positive regulation of blood-brain barrier permeability
OCLN, CLDN5, F6PGG9_ORNAN, CLDN16, TJP3, CLDN2, CLDN14, CLDN4, CLDN3, CLDN1, K7EE41_ORNAN -> Tight junction, and Tight junction protein ZO
OCLN, CLDN5, F6PGG9_ORNAN, CLDN4, CLDN1 -> Tight junction
NCBP1, LSM10, LSM11, F7GEV5_ORNAN, PHAX, K7E852_ORNAN -> SLBP independent Processing of Histone Pre-mRNAs, and mRNA cap binding complex binding
MARVELD2, GJA1, TJP1-2, F6SG57_ORNAN, TJP1, K7E6Q5_ORNAN -> Positive regulation of blood-brain barrier permeability, and Connexin, C-terminal
GJE1, GJC1, GJA5, GJB2, GJB6, GJB5, GJB4, GJB3, GMNN, GJB1 -> Connexin
GJC1, GJA5, GJB2, GJB6, GJB1 -> Gap junction assembly
